L-phenylalanine degradation in Donghicola tyrosinivorans

Class: Amino-acid degradation. Proteins placed by automatic annotation (unreviewed entries).

Other members. Genes: CLV74_108121 (A0A2T0WNN8)
